Organism: Brassica rapa
Source: PlantRegMap

Genes with the motif in their promoter (421):
LOC103838225 LOC103868894 LOC103829136 LOC103865913 LOC103836190 LOC103855966 LOC103827839 LOC103840480 LOC103839218 LOC103829078 LOC103850891 LOC103837171 LOC103871822 LOC103845108 LOC103858685 LOC103865655 LOC103831267 LOC103845825 LOC103871242 LOC103863685 LOC103847827 LOC103856595 LOC103840865 LOC103839733 LOC103857029
LOC103841337 LOC103861926 LOC103862401 LOC103851470 LOC103856457 LOC103830464 LOC103869095 LOC103865466 LOC103864373 LOC103874847 LOC103852513 LOC103862057 LOC103827890 LOC103858412 LOC103873298 LOC103868299 LOC103832480 LOC103854197 LOC103863397 LOC103846343 LOC103829557 LOC103857833 LOC103837317 LOC103859141 LOC103859055
LOC103866981 LOC103838228 LOC103852080 LOC103875105 LOC103830782 LOC103870788 LOC103840114 LOC103864210 LOC103862185 LOC103865673 LOC103842009 LOC103830319 LOC103832523 LOC103865821 LOC103874882 LOC103865867 LOC103873229 LOC103866528 LOC103839053 LOC103870546 LOC103851256 LOC103854169 LOC103834640 LOC103865876 LOC103844248
LOC103861613 LOC103870202 LOC103852082 LOC103873446 LOC103839174 LOC103838775 LOC103835412 LOC103856227 LOC103836080 LOC103861086 LOC103836501 LOC103837713 LOC103847991 LOC103856574 LOC103844678 LOC103831396 LOC103860656 LOC103862152 LOC103859575 LOC103841248 LOC103835527 LOC103872836 LOC103831107 LOC103828414 LOC103848604
LOC103838485 TRNAQ-CUG LOC103841965 LOC103833052 LOC103845794 LOC103840172 LOC103862331 LOC103850683 LOC103865114 LOC103862430 LOC103827591 LOC103848022 LOC103835860 LOC103827938 LOC103858806 LOC103874932 LOC103832202 LOC103838594 LOC103850864 LOC103871967 LOC103855021 LOC103872624 LOC103834142 LOC103854874 LOC103871975
LOC103860765 LOC103867572 LOC103831816 LOC103829972 LOC103866398 LOC103861860 LOC103857860 LOC103855803 LOC103834130 LOC103873352 LOC103867781 LOC103870501 LOC103829681 LOC103843575 LOC103845526 LOC103832541 LOC103840644 LOC103862189 LOC103830273 LOC103873297 LOC103860573 LOC103867533 LOC103851838 LOC103867575 LOC103848605
LOC103864516 LOC103854707 LOC103871617 LOC103874073 LOC103856218 LOC103827706 LOC103866691 LOC103865280 LOC103843989 LOC103843174 LOC103846968 LOC103874046 LOC103866114 LOC103829540 LOC103832288 LOC103849707 LOC103867458 LOC103867535 LOC103837220 LOC103862591 LOC103846192 LOC103853789 LOC103865170 MIR5718 LOC103835774
LOC103830556 LOC103843166 LOC103866735 LOC103866363 LOC103857246 LOC103831371 LOC103843092 LOC103869619 LOC103873499 LOC103865176 LOC103829464 LOC103869191 LOC103874360 LOC103853311 LOC103861932 LOC103863903 LOC103872335 LOC103840937 LOC103828456 LOC103844546 LOC103873102 LOC103855800 LOC103833129 LOC103848295 LOC103861031
LOC103846782 LOC103870437 LOC103857117 LOC103838211 LOC103842588 LOC103868898 LOC103864577 LOC103834282 LOC103872072 LOC103833617 LOC103865679 LOC103843713 LOC103837759 LOC103841183 LOC103836807 LOC103870005 LOC103861565 LOC103855550 LOC103844792 LOC103836252 LOC103866919 LOC103848745 LOC103836800 LOC103866415 LOC103831234
LOC103830356 LOC103875366 LOC103869159 LOC103832957 LOC103860567 LOC103863039 LOC103831598 LOC103853790 LOC103831531 LOC103875135 LOC103844296 LOC103834830 LOC103836119 TRNAN-GUU LOC103866159 LOC103874453 LOC103850090 LOC103874266 LOC103832940 LOC103839755 LOC103830109 LOC103851382 LOC103844307 LOC103836581 LOC103862017
LOC103872099 LOC103829849 LOC103856790 LOC103872252 LOC103860657 LOC103873946 LOC103872713 LOC103834007 LOC103843849 LOC103867173 LOC103839105 LOC103833915 LOC103839853 LOC103829831 LOC103867285 LOC103843810 LOC103866434 LOC103869761 LOC103874775 LOC103862833 LOC103830819 LOC103832091 LOC103828963 LOC103838657 LOC103856888
LOC103857387 LOC103867907 LOC103827928 LOC103868112 LOC103854994 LOC103832411 LOC103870681 LOC103836859 LOC103855594 LOC103850973 LOC103828049 LOC103842299 LOC103856219 LOC103865830 LOC103836120 LOC103830891 LOC103848817 LOC103837851 LOC103836978 LOC103856477 LOC103855618 LOC103848632 LOC103830839 LOC103828309 LOC103827767
LOC103839368 LOC103828050 LOC103835978 LOC103867574 LOC103852580 LOC103863314 LOC103856844 LOC103832542 LOC103847150 LOC103875440 LOC103869325 LOC103865127 LOC103865044 LOC103848149 LOC103860009 LOC103835950 LOC103856336 LOC103844216 LOC103872348 LOC103838801 LOC103830959 LOC103861525 LOC103854107 LOC103845619 LOC103851080
LOC103853608 LOC103856369 LOC103849555 LOC103851816 LOC103854070 LOC103853033 LOC103867053 LOC103845812 LOC103855617 LOC103840712 LOC103837200 LOC103836548 LOC103852955 LOC103873422 LOC103829008 LOC103839926 LOC103851691 LOC103837000 LOC103833165 LOC103859655 LOC103836860 LOC103836305 LOC103830846 LOC103834359 LOC103842428
LOC103831122 LOC103844259 LOC103870074 LOC103831889 LOC103874945 LOC103866497 LOC103831585 LOC103865489 LOC103866438 LOC103855606 LOC103836804 LOC103864638 LOC103857264 LOC103855389 LOC103853435 LOC103841752 LOC103872531 LOC103860456 LOC103836352 LOC103866650 LOC103851782 LOC103871268 LOC103842345 LOC103844888 LOC103843688
LOC103851386 LOC103832481 LOC103831140 LOC103869194 LOC103832292 LOC103861465 LOC103871116 LOC103846873 LOC103862062 LOC103863456 LOC103837395 LOC103840482 LOC103863832 LOC103845247 TRNAT-AGU LOC103834342 LOC103844063 LOC103858440 LOC103857778 LOC103866754 LOC103827544 LOC103835949 LOC103841386 LOC103830586 LOC103864017
LOC103837212 LOC103854541 LOC103853791 LOC103841929 LOC103828715 LOC103849659 LOC103866001 LOC103871270 LOC103857410 LOC103851385 LOC103865762 LOC103855392 LOC103871792 LOC103863820 LOC103871857 LOC103866146 LOC103856312 LOC103837396 LOC103830272 LOC103838887 LOC103869665

Regulon: LOC103831519 targets
